Sterol biosynthesis in Oryza sativa Japonica Group

Class: Steroid biosynthesis. Proteins placed by automatic annotation (unreviewed entries).

Member: 24-methylenesterol C-methyltransferase (EC 2.1.1.143). Genes: ArsM1 (Q10S41)
  24-methylidenelophenol + S-adenosyl-L-methionine = (Z)-24-ethylidenelophenol + S-adenosyl-L-homocysteine + H(+) [RHEA:21044]
Other members. Genes: Os03g0807600 (A0A0N7KI91), Os07g0206700 (A0A0P0X3S2)
